Organism: Jatropha curcas. Proteins placed by automatic annotation (unreviewed entries).

Other members. Genes: JCGZ_11979 (A0A067KEP7), JCGZ_15947 (A0A067LAJ9), sut4 (A0A0H3Y2E2), sut1 (A0A0H3Y3K8)

Pathway: sucrose metabolism (glycan biosynthesis) in Jatropha curcas.
